A KEGG organism pathway
Organism: Parabacteroides faecis (Prokaryotes > Bacteria > Bacteroidota > Parabacteroides)
Derived from the reference map by orthology, which does not show that the pathway is active here.

Reaction sequence 1 (genes listed for only part of it):
1) 2-Oxoglutarate + Enzyme N6-(lipoyl)lysine => [Dihydrolipoyllysine-residue succinyltransferase] S-succinyldihydrolipoyllysine. Reaction R00621 then R03316 or R01700. No gene is listed for this step.
2) [Dihydrolipoyllysine-residue succinyltransferase] S-succinyldihydrolipoyllysine <=> Succinyl-CoA + Enzyme N6-(dihydrolipoyl)lysine. Succinyl-CoA + Enzyme N6-(dihydrolipoyl)lysine <=> CoA + [Dihydrolipoyllysine-residue succinyltransferase] S-succinyldihydrolipoyllysine (R02570, EC 2.3.1.61). Catalysed by 2-oxoglutarate dehydrogenase E2 component (dihydrolipoamide succinyltransferase): NXY11_07565.
3) Enzyme N6-(dihydrolipoyl)lysine <=> Enzyme N6-(lipoyl)lysine. Enzyme N6-(dihydrolipoyl)lysine + NAD+ <=> Enzyme N6-(lipoyl)lysine + NADH + H+ (R07618, EC 1.8.1.4). Catalysed by dihydrolipoyl dehydrogenase: lpdA (NXY11_21620), lpdA (NXY11_07555).
- Alternative to steps 1-2: 2-Oxoglutarate <=> Succinyl-CoA. 2 Reduced ferredoxin + Succinyl-CoA + CO2 + 2 H+ <=> 2 Oxidized ferredoxin + 2-Oxoglutarate + CoA (R01197, EC 1.2.7.11, 1.2.7.3). Catalysed by 2-oxoglutarate/2-oxoacid ferredoxin oxidoreductase subunit alpha: NXY11_20155, NXY11_04915; 2-oxoglutarate/2-oxoacid ferredoxin oxidoreductase subunit beta: NXY11_20150, NXY11_04910; 2-oxoglutarate ferredoxin oxidoreductase subunit delta: NXY11_04920; 2-oxoglutarate ferredoxin oxidoreductase subunit gamma: NXY11_04905.
4) Succinyl-CoA <=> Succinate. ATP + Succinate + CoA <=> ADP + Orthophosphate + Succinyl-CoA (R00405, EC 6.2.1.5). Catalysed by succinyl-CoA synthetase alpha subunit: sucD (NXY11_09010); succinyl-CoA synthetase beta subunit: sucC (NXY11_09015).
5) Succinate <=> Fumarate. Quinone + Succinate <=> Hydroquinone + Fumarate (R02164, EC 1.3.5.1). Catalysed by succinate dehydrogenase flavoprotein subunit: NXY11_22270; succinate dehydrogenase iron-sulfur subunit: NXY11_22275; succinate dehydrogenase cytochrome b subunit: NXY11_22265.
6) Fumarate <=> (S)-Malate. (S)-Malate <=> Fumarate + H2O (R01082, EC 4.2.1.2). Catalysed by fumarate hydratase, class I: NXY11_19950; fumarate hydratase, class II: fumC (NXY11_26270).
7) (S)-Malate <=> Oxaloacetate. (S)-Malate + NAD+ <=> Oxaloacetate + NADH + H+ (R00342, EC 1.1.1.37). Catalysed by malate dehydrogenase: mdh (NXY11_00940), NXY11_08425.

Reaction sequence 2 (genes listed for only part of it):
1) Acetyl-CoA + Oxaloacetate <=> Citrate. Reaction R00351. No gene is listed for this step.
2) Citrate <=> Isocitrate. Citrate <=> cis-Aconitate + H2O (R01325, EC 4.2.1.3). Catalysed by aconitate hydratase: NXY11_09575. Then: Isocitrate <=> cis-Aconitate + H2O (R01900, EC 4.2.1.3). Catalysed by aconitate hydratase: NXY11_09575. Alternatively: Citrate <=> Isocitrate (R01324, EC 4.2.1.3). Catalysed by aconitate hydratase: NXY11_09575.
3) Isocitrate => 2-Oxoglutarate. Isocitrate + NADP+ <=> Oxalosuccinate + NADPH + H+ (R01899, EC 1.1.1.42). Catalysed by isocitrate dehydrogenase: icd (NXY11_09570). Then: Oxalosuccinate <=> 2-Oxoglutarate + CO2 (R00268, EC 1.1.1.42). Catalysed by isocitrate dehydrogenase: icd. Alternatively: Isocitrate + NADP+ <=> 2-Oxoglutarate + CO2 + NADPH + H+ (R00267, EC 1.1.1.42). Catalysed by isocitrate dehydrogenase: icd.
4) 2-Oxoglutarate + Enzyme N6-(lipoyl)lysine => [Dihydrolipoyllysine-residue succinyltransferase] S-succinyldihydrolipoyllysine. Reaction R00621 then R03316 or R01700. No gene is listed for this step.
5) [Dihydrolipoyllysine-residue succinyltransferase] S-succinyldihydrolipoyllysine <=> Succinyl-CoA + Enzyme N6-(dihydrolipoyl)lysine. Reaction R02570 (NXY11_07565), as in step 2 of reaction sequence 1.
6) Enzyme N6-(dihydrolipoyl)lysine <=> Enzyme N6-(lipoyl)lysine. Reaction R07618 (lpdA), as in step 3 of reaction sequence 1.
- Alternative to steps 4-5: 2-Oxoglutarate <=> Succinyl-CoA. Reaction R01197 (NXY11_20155, NXY11_04915, NXY11_20150, NXY11_04910, NXY11_04920, NXY11_04905), as in the alternative to steps 1-2 of reaction sequence 1.
7) Succinyl-CoA <=> Succinate. Reaction R00405 (sucD, sucC), as in step 4 of reaction sequence 1.
8) Succinate <=> Fumarate. Reaction R02164 (NXY11_22270, NXY11_22275, NXY11_22265), as in step 5 of reaction sequence 1.
9) Fumarate <=> (S)-Malate. Reaction R01082 (NXY11_19950, fumC), as in step 6 of reaction sequence 1.
10) (S)-Malate <=> Oxaloacetate. Reaction R00342 (mdh, NXY11_08425), as in step 7 of reaction sequence 1.

Further reactions:
- Pyruvate <=> Acetyl-CoA. 2 Reduced ferredoxin + Acetyl-CoA + CO2 + 2 H+ <=> 2 Oxidized ferredoxin + Pyruvate + CoA (R01196, EC 1.2.7.1, 1.2.7.11). Catalysed by 2-oxoglutarate/2-oxoacid ferredoxin oxidoreductase subunit alpha: NXY11_20155, NXY11_04915; 2-oxoglutarate/2-oxoacid ferredoxin oxidoreductase subunit beta: NXY11_20150, NXY11_04910; pyruvate-ferredoxin/flavodoxin oxidoreductase: nifJ (NXY11_11545).
- Oxaloacetate => Phosphoenolpyruvate. ATP + Oxaloacetate <=> ADP + Phosphoenolpyruvate + CO2 (R00341, EC 4.1.1.49). Catalysed by phosphoenolpyruvate carboxykinase (ATP): pckA (NXY11_20110).
- Pyruvate => Oxaloacetate. ATP + Pyruvate + HCO3- <=> ADP + Orthophosphate + Oxaloacetate (R00344, EC 6.4.1.1). Catalysed by pyruvate carboxylase subunit B: NXY11_18785.

The pathway described above: Citrate cycle (TCA cycle) - Parabacteroides faecis
KEGG pathway pfai00020
Class: Metabolism > Carbohydrate metabolism

The citrate cycle (TCA cycle, Krebs cycle) is an important aerobic pathway for the final steps of the oxidation of carbohydrates and fatty acids. The cycle starts with acetyl-CoA, the activated form of acetate, derived from glycolysis and pyruvate oxidation for carbohydrates and from beta oxidation of fatty acids. The two-carbon acetyl group in acetyl-CoA is transferred to the four-carbon compound of oxaloacetate to form the six-carbon compound of citrate. In a series of reactions two carbons in citrate are oxidized to CO2 and the reaction pathway supplies NADH for use in the oxidative phosphorylation and other metabolic processes. The pathway also supplies important precursor metabolites including 2-oxoglutarate. At the end of the cycle the remaining four-carbon part is transformed back to oxaloacetate. According to the genome sequence data, many organisms seem to lack genes for the full cycle, but contain genes for specific segments.

Modules complete in this genome:
- Citrate cycle, second carbon oxidation, 2-oxoglutarate => oxaloacetate (M00011)
- Gluconeogenesis, oxaloacetate => fructose-6P (M00003)
- Pyruvate oxidation, pyruvate => acetyl-CoA (M00307)
